Polypeptide chain elongation in Mycolicibacterium holsaticum

Class: Protein biosynthesis. Proteins placed by automatic annotation (unreviewed entries).

Other members. Genes: efp (BHQ17_11650, A0A1E3RVH2)
